Organism: Brevundimonas vancanneytii. Proteins placed by automatic annotation (unreviewed entries).

Other members. Genes: efp (NCTC9239_00884, A0A4P1JXS9)

Pathway: polypeptide chain elongation (protein biosynthesis) in Brevundimonas vancanneytii.
